gamma-glutamyl cycle in Undaria pinnatifida
Subsystem of 16bestgem Undaria pinnatifida, a genome-scale metabolic model of Undaria pinnatifida. It holds 3 reactions and 8 genes.

reaction | equation | compartment | EC | gene rule | PMID
RXN-6601 | glutathione + a proteinogenic amino acid => an α-(γ-L-glutamyl)-L-amino acid + L-cysteinylglycine | cytosol | - | UNPIN2223CG0020 and UNPIN1009CG0040 | -
gamma-glutamylcyclotransferase | an α-(γ-L-glutamyl)-L-amino acid => an L-amino acid + 5-oxo-L-proline | cytosol | - | UNPIN0177CG0140 | -
5-Oxoproline amidohydrolase (ATP-hydrolysing) | ATP + 5-oxo-L-proline + 2 H2O => H+ + L-glutamate + phosphate + ADP | cytosol | - | (UNPIN0054CG0290) or (UNPIN1813CG0020 and UNPIN3300CG0010) or (UNPIN0334CG0200) or (UNPIN3300CG0010) or (UNPIN0059CG0310) or (UNPIN1813CG0020) | -

Genes: UNPIN0054CG0290, UNPIN1813CG0020, UNPIN3300CG0010, UNPIN0334CG0200, UNPIN0059CG0310, UNPIN0177CG0140, UNPIN2223CG0020, UNPIN1009CG0040